Organism: Agreia COWG, genome GCF_904528075.1 (Actinomycetota); 9 of 11 orthologous groups of one pathway present.

- PrsA, Phosphoribosylpyrophosphate synthetase (COG0462; EC 2.7.6.1): AGREI_RS10305 (WP_202563598.1, 325 aa)
  D-ribose 5-phosphate + ATP = 5-phospho-alpha-D-ribose 1-diphosphate + AMP + H(+)
- HisG, ATP phosphoribosyltransferase (COG0040; EC 2.4.2.17): AGREI_RS07495 (WP_202567064.1, 279 aa)
  1-(5-phospho-beta-D-ribosyl)-ATP + diphosphate = 5-phospho-alpha-D-ribose 1-diphosphate + ATP
- HisI2, Phosphoribosyl-ATP pyrophosphohydrolase (COG0140; EC 3.6.1.31): AGREI_RS07500 (WP_202567065.1, 87 aa)
  1-(5-phospho-beta-D-ribosyl)-ATP + H2O = 1-(5-phospho-beta-D-ribosyl)-5'-AMP + diphosphate + H(+)
- HisI1, Phosphoribosyl-AMP cyclohydrolase (COG0139; EC 3.5.4.19): AGREI_RS07485 (WP_202567062.1, 129 aa)
  1-(5-phospho-beta-D-ribosyl)-5'-AMP + H2O = 1-(5-phospho-beta-D-ribosyl)-5-[(5-phospho-beta-D-ribosylamino)methylideneamino]imidazole-4-carboxamide
- HisA, Phosphoribosylformimino-5-aminoimidazole carboxamide ribonucleotide (ProFAR) isomerase (COG0106; EC 5.3.1.16): AGREI_RS06285 (WP_202566868.1, 249 aa)
  1-(5-phospho-beta-D-ribosyl)-5-[(5-phospho-beta-D-ribosylamino)methylideneamino]imidazole-4-carboxamide = 5-[(5-phospho-1-deoxy-D-ribulos-1-ylimino)methylamino]-1-(5-phospho-beta-D-ribosyl)imidazole-4-carboxamide
- HisF, Imidazole glycerol-phosphate, synthase subunit (COG0107; EC 4.3.2.10): AGREI_RS07490 (WP_202567063.1, 253 aa)
  5-[(5-phospho-1-deoxy-D-ribulos-1-ylimino)methylamino]-1-(5-phospho-beta-D-ribosyl)imidazole-4-carboxamide + L-glutamine = D-erythro-1-(imidazol-4-yl)glycerol 3-phosphate + 5-amino-1-(5-phospho-beta-D-ribosyl)imidazole-4-carboxamide + L-glutamate + H(+)
- HisH, Imidazole glycerol-phosphate synthase, glutamine amidotransferase subunit (COG0118; EC 4.3.2.10): AGREI_RS06280 (WP_202566867.1, 210 aa)
  5-[(5-phospho-1-deoxy-D-ribulos-1-ylimino)methylamino]-1-(5-phospho-beta-D-ribosyl)imidazole-4-carboxamide + L-glutamine = D-erythro-1-(imidazol-4-yl)glycerol 3-phosphate + 5-amino-1-(5-phospho-beta-D-ribosyl)imidazole-4-carboxamide + L-glutamate + H(+)
- HisB2, Imidazole glycerol-phosphate dehydratase (COG0131; EC 4.2.1.19): AGREI_RS06275 (WP_202566866.1, 202 aa)
  D-erythro-1-(imidazol-4-yl)glycerol 3-phosphate = 3-(imidazol-4-yl)-2-oxopropyl phosphate + H2O
- HisD, Histidinol dehydrogenase (COG0141; EC 1.1.1.23): AGREI_RS06905 (WP_202566963.1, 438 aa)
  L-histidinol + 2 NAD(+) + H2O = L-histidine + 2 NADH + 3 H(+)
Not found in this genome: HisB1/GmhB (COG0241), HIS2 (COG1387)

Pathway or system: Histidine biosynthesis.
